Protoheme biosynthesis in Halocynthiibacter styelae

Class: Porphyrin-containing compound metabolism. Proteins placed by automatic annotation (unreviewed entries).

Sub-pathway: protoheme from protoporphyrin-IX
Step 1 of 1: protoporphyrin ferrochelatase (EC 4.98.1.1); coproporphyrin ferrochelatase (EC 4.99.1.9). Genes: hemH (H1D41_09990, A0A8J7J5R3)
  heme b + 2 H(+) = protoporphyrin IX + Fe(2+) [RHEA:22584]
  Fe-coproporphyrin III + 2 H(+) = coproporphyrin III + Fe(2+) [RHEA:49572]
